EMBL GEMs Brachybacterium nesterenkovii CIP104813: Glutamate metabolism
Organism: Brachybacterium nesterenkovii CIP104813
3 reactions and 4 genes.
The model file names no subsystems; reactions are grouped by the subsystem or pathway that their identifiers have in BiGG, VMH, KEGG or MetaCyc, so a group may be only a fragment of its pathway.

reaction | equation | compartment | EC | gene rule | PMID
GLUN: Glutaminase | L-Glutamine + H2O → L-Glutamate + Ammonium | cytosol | 6.3.5.5 | WP_087104781.1 | -
GLUDy: Glutamate dehydrogenase (NADP) | L-Glutamate + H2O + NADP+ ⇌ 2-Oxoglutarate + H+ + NADPH + Ammonium | cytosol | 1.4.1.4 | WP_087102866.1 | -
GLUSy: Glutamate synthase (NADPH) | 2-Oxoglutarate + L-Glutamine + H+ + NADPH → 2 L-Glutamate + NADP+ | cytosol | 1.4.1.13 | WP_087104831.1 and WP_087104832.1 | -

Genes: WP_087102866.1, WP_087104781.1, WP_087104831.1, WP_087104832.1